# Tenacibaculum singaporense DSM 106434

Carbohydrate-active enzymes of this genome, by CAZy family (locus or protein name [GenBank protein]).
Taxonomy ID: 2358479
Lineage: cellular organisms; Bacteria; Pseudomonadati; FCB group; Bacteroidota/Chlorobiota group; Bacteroidota; Flavobacteriia; Flavobacteriales; Flavobacteriaceae; Tenacibaculum
Glycoside Hydrolases (GH) in 10 proteins; GlycosylTransferases (GT) in 29 proteins; Polysaccharide Lyases (PL) in 1 proteins; Carbohydrate Esterases (CE) in 3 proteins; Carbohydrate-Binding Modules (CBM) in 4 proteins

GH3
  D6T69_11820 [AZJ36178.1]
GH18
  D6T69_13650 [AZJ36511.1]
GH23
  D6T69_13530 [AZJ36488.1]
GH23+CBM50+CBM50
  D6T69_03195 [AZJ34588.1]
GH73+CBM50
  D6T69_15225 [AZJ36814.1]
GH108
  D6T69_02205 [AZJ34403.1]
  D6T69_14360 [AZJ36651.1]
GH109
  D6T69_07580 [AZJ35389.1]
GH113
  D6T69_01560 [AZJ34283.1]
GH171
  D6T69_08120 [AZJ35489.1]
GT1
  D6T69_12110 [AZJ36231.1]
GT2
  D6T69_11950 [AZJ37067.1]
  D6T69_01585 [AZJ34288.1]
  D6T69_12790 [AZJ36355.1]
  D6T69_06185 [AZJ35132.1]
  D6T69_09435 [AZJ35733.1]
  D6T69_01530 [AZJ34277.1]
  D6T69_01590 [AZJ34289.1]
  D6T69_09400 [AZJ35726.1]
  D6T69_05550 [AZJ35014.1]
  D6T69_11055 [AZJ36032.1]
GT4
  D6T69_05660 [AZJ35034.1]
  D6T69_05695 [AZJ35041.1]
  D6T69_11765 [AZJ36167.1]
  D6T69_01340 [AZJ34243.1]
  D6T69_10310 (BshA) [AZJ35894.1]
  D6T69_05670 [AZJ35036.1]
GT5
  D6T69_03640 (fragment) [AZJ34671.1]
GT19
  D6T69_05405 [AZJ34992.1]
GT28
  D6T69_04960 (MurG) [AZJ34909.1]
GT30
  D6T69_00810 [AZJ34145.1]
GT32
  D6T69_09405 [AZJ35727.1]
GT51
  D6T69_03665 [AZJ34675.1]
  D6T69_03175 [AZJ34584.1]
  D6T69_10865 (PbpC) [AZJ35997.1]
GT119
  D6T69_05170 [AZJ34947.1]
  D6T69_04955 [AZJ34908.1]
GTnc
  D6T69_15130 [AZJ36798.1]
  D6T69_11760 [AZJ36166.1]
PLnc
  D6T69_05690 [AZJ35040.1]
CE4
  D6T69_03430 [AZJ34632.1]
CE11
  D6T69_09550 [AZJ35751.1]
CE14
  D6T69_12730 (Bshb1) [AZJ36345.1]
CBM32
  D6T69_06695 [AZJ35224.1]
CBM50
  D6T69_00955 (LysM) [AZJ34171.1]